# Redox homeostasis > tocopherol biosynthesis > phytol kinase (VTE5)

Organism: Glycine max
Source: MapMan bin assignment (PLAZA 5.0)

Genes assigned to this bin (3):
- LOC100788252 (probable phytol kinase 1, chloroplastic)
- LOC100793696 (probable phytol kinase 3, chloroplastic)
- LOC100802421 (probable phytol kinase 1, chloroplastic)

Identifier: 10.6.7
Parent bin: Redox homeostasis > tocopherol biosynthesis
